Propanoate metabolism - Amycolatopsis japonica
KEGG pathway aja00640
Organism: Amycolatopsis japonica (Prokaryotes > Bacteria > Actinomycetota > Amycolatopsis)
Genes are placed on KEGG's reference pathway by orthology. The organism may not use every step.
Class: Metabolism > Carbohydrate metabolism

Propanoyl-CoA metabolism, propanoyl-CoA => succinyl-CoA (module M00741, complete in this genome):
Step 1: Propanoyl-CoA => (S)-Methylmalonyl-CoA. ATP + Propanoyl-CoA + HCO3- <=> ADP + Orthophosphate + (S)-Methylmalonyl-CoA (R01859, EC 6.4.1.3). Catalysed by propionyl-CoA carboxylase beta subunit: AJAP_22185; acetyl-CoA/propionyl-CoA/long-chain acyl-CoA carboxylase, biotin carboxylase, biotin carboxyl carrier protein: bccA (AJAP_34925); propionyl-CoA/long-chain acyl-CoA carboxylase carboxyl transferase subunit: pccB (AJAP_34865); acyl-CoA carboxylase epsilon subunit: AJAP_34870.
Step 2: (S)-Methylmalonyl-CoA <=> (R)-Methylmalonyl-CoA. (R)-Methylmalonyl-CoA <=> (S)-Methylmalonyl-CoA (R02765, EC 5.1.99.1). Catalysed by methylmalonyl-CoA/ethylmalonyl-CoA epimerase: AJAP_07620, AJAP_19560.
Step 3: (R)-Methylmalonyl-CoA <=> Succinyl-CoA (R00833, EC 5.4.99.2). Catalysed by methylmalonyl-CoA mutase: mutB (AJAP_35015), mutA (AJAP_35020).

Further reactions:
Propanoyl-CoA <=> Propenoyl-CoA. Propanoyl-CoA + Oxygen <=> Propenoyl-CoA + Hydrogen peroxide (R12356, EC 1.3.3.6). Catalysed by acyl-CoA oxidase: AJAP_04575.
Propenoyl-CoA <=> 3-Hydroxypropionyl-CoA. 3-Hydroxypropionyl-CoA <=> Propenoyl-CoA + H2O (R03045, EC 4.2.1.17). Catalysed by enoyl-CoA hydratase: AJAP_07805, AJAP_36900; 3-hydroxyacyl-CoA dehydrogenase / enoyl-CoA hydratase / 3-hydroxybutyryl-CoA epimerase: AJAP_05490.
3-Oxopropanoate => Acetyl-CoA. 3-Oxopropanoate + CoA + NAD+ <=> Acetyl-CoA + CO2 + NADH + H+ (R00705, EC 1.2.1.18, 1.2.1.27). Catalysed by malonate-semialdehyde dehydrogenase (acetylating) / methylmalonate-semialdehyde dehydrogenase: iolA1 (AJAP_13500), iolA2 (AJAP_29165).
3-Oxopropanoate => Acetyl-CoA. 3-Oxopropanoate + CoA + NADP+ <=> Acetyl-CoA + CO2 + NADPH + H+ (R00706, EC 1.2.1.18). Catalysed by malonate-semialdehyde dehydrogenase (acetylating) / methylmalonate-semialdehyde dehydrogenase: iolA1, iolA2.
(Z)-But-2-ene-1,2,3-tricarboxylate <=> (2S,3R)-3-Hydroxybutane-1,2,3-tricarboxylate. (2S,3R)-3-Hydroxybutane-1,2,3-tricarboxylate <=> (Z)-But-2-ene-1,2,3-tricarboxylate + H2O (R04425, EC 4.2.1.99). Catalysed by aconitate hydratase A / 2-methylisocitrate dehydratase: acnA (AJAP_20335).
(2S,3R)-3-Hydroxybutane-1,2,3-tricarboxylate <=> Succinate. (2S,3R)-3-Hydroxybutane-1,2,3-tricarboxylate <=> Pyruvate + Succinate (R00409, EC 4.1.3.30). Catalysed by isocitrate/methylisocitrate lyase: icl (AJAP_08025).
Propanoyl-CoA <=> Propionyladenylate. Propionyladenylate + CoA <=> AMP + Propanoyl-CoA (R00926, EC 6.2.1.1, 6.2.1.17). Catalysed by acetyl-CoA synthetase: AJAP_17185, AJAP_20565, acsA (AJAP_39645); propionyl-CoA synthetase: AJAP_03865.
Propionyladenylate <=> Propanoate. ATP + Propanoate <=> Diphosphate + Propionyladenylate (R01354, EC 6.2.1.1, 6.2.1.17). Catalysed by acetyl-CoA synthetase: AJAP_17185, AJAP_20565, acsA; propionyl-CoA synthetase: AJAP_03865.
Thiamin diphosphate + 2-Oxobutanoate => 2-(alpha-Hydroxypropyl)thiamine diphosphate. 2-Oxobutanoate + Thiamin diphosphate <=> 2-(alpha-Hydroxypropyl)thiamine diphosphate + CO2 (R10996, EC 1.2.4.4). Catalysed by 2-oxoisovalerate dehydrogenase E1 component subunit alpha: AJAP_18065, bkdA (AJAP_41515); 2-oxoisovalerate dehydrogenase E1 component subunit beta: bkdB (AJAP_18060), pdhB (AJAP_41520).
2-(alpha-Hydroxypropyl)thiamine diphosphate + Enzyme N6-(lipoyl)lysine <=> Enzyme N6-(S-propyldihydrolipoyl)lysine + Thiamin diphosphate (R10997, EC 1.2.4.4). Catalysed by 2-oxoisovalerate dehydrogenase E1 component subunit alpha: AJAP_18065, bkdA; 2-oxoisovalerate dehydrogenase E1 component subunit beta: bkdB, pdhB.
Enzyme N6-(S-propyldihydrolipoyl)lysine => Enzyme N6-(dihydrolipoyl)lysine + Propanoyl-CoA. Propanoyl-CoA + Enzyme N6-(dihydrolipoyl)lysine <=> CoA + Enzyme N6-(S-propyldihydrolipoyl)lysine (R10998, EC 2.3.1.168). Catalysed by 2-oxoisovalerate dehydrogenase E2 component (dihydrolipoyl transacylase): AJAP_18055, AJAP_41525.
Enzyme N6-(dihydrolipoyl)lysine => Enzyme N6-(lipoyl)lysine. Enzyme N6-(dihydrolipoyl)lysine + NAD+ <=> Enzyme N6-(lipoyl)lysine + NADH + H+ (R07618, EC 1.8.1.4). Catalysed by dihydrolipoyl dehydrogenase: AJAP_10690, lpd (AJAP_30580).
beta-Alanine <=> 3-Oxopropanoate. beta-Alanine + 2-Oxoglutarate <=> 3-Oxopropanoate + L-Glutamate (R00908, EC 2.6.1.19). Catalysed by 4-aminobutyrate aminotransferase: AJAP_01005, gabT1 (AJAP_05565); 4-aminobutyrate aminotransferase / (S)-3-amino-2-methylpropionate transaminase / 5-aminovalerate transaminase: gabT2 (AJAP_33625).
Acetyl-CoA => Malonyl-CoA. ATP + Acetyl-CoA + HCO3- <=> ADP + Orthophosphate + Malonyl-CoA (R00742, EC 6.4.1.2). Catalysed by acetyl-CoA/propionyl-CoA/long-chain acyl-CoA carboxylase, biotin carboxylase, biotin carboxyl carrier protein: bccA.
(S)-Methylmalonate semialdehyde => Propanoyl-CoA. (S)-Methylmalonate semialdehyde + CoA + NAD+ <=> Propanoyl-CoA + CO2 + NADH + H+ (R00935, EC 1.2.1.27). Catalysed by malonate-semialdehyde dehydrogenase (acetylating) / methylmalonate-semialdehyde dehydrogenase: iolA1, iolA2.
Succinate <=> Succinyl-CoA. ATP + Succinate + CoA <=> ADP + Orthophosphate + Succinyl-CoA (R00405, EC 6.2.1.5). Catalysed by succinyl-CoA synthetase alpha subunit: sucD1 (AJAP_16920), sucD2 (AJAP_35690); succinyl-CoA synthetase beta subunit: sucC1 (AJAP_16925), sucC2 (AJAP_35695).

Modules complete in this genome:
Propanoyl-CoA metabolism, propanoyl-CoA => succinyl-CoA (M00741)
